Organism: Megasphaera hutchinsoni. Proteins placed by automatic annotation (unreviewed entries).

Sub-pathway: chorismate from D-erythrose 4-phosphate and phosphoenolpyruvate
Step 2 of 7: 3-dehydroquinate synthase (EC 4.2.3.4). Genes: aroB (HMPREF3182_01385, A0A134CDZ3)
  7-phospho-2-dehydro-3-deoxy-D-arabino-heptonate = 3-dehydroquinate + phosphate [RHEA:21968]
Step 4 of 7: shikimate dehydrogenase (NADP(+)) (EC 1.1.1.25). Genes: aroE (HMPREF3182_01388, A0A134CDY8)
  shikimate + NADP(+) = 3-dehydroshikimate + NADPH + H(+) [RHEA:17737]
Step 5 of 7: shikimate kinase (EC 2.7.1.71). Genes: aroK (HMPREF3182_01389, A0A134CDY6), aroK (HMPREF3182_01069, A0A134CEL7)
  shikimate + ATP = 3-phosphoshikimate + ADP + H(+) [RHEA:13121]
Step 6 of 7: 3-phosphoshikimate 1-carboxyvinyltransferase (EC 2.5.1.19). Genes: aroA (HMPREF3182_01386, A0A134CDY0)
  3-phosphoshikimate + phosphoenolpyruvate = 5-O-(1-carboxyvinyl)-3-phosphoshikimate + phosphate [RHEA:21256]
Step 7 of 7: chorismate synthase (EC 4.2.3.5). Genes: aroC (HMPREF3182_01387, A0A134CE13)
  5-O-(1-carboxyvinyl)-3-phosphoshikimate = chorismate + phosphate [RHEA:21020]

Pathway: chorismate biosynthesis (metabolic intermediate biosynthesis) in Megasphaera hutchinsoni.
